One subsystem of EMBL GEMs Hippea maritima DSM 10411, a genome-scale metabolic model of Hippea maritima DSM 10411: 5 reactions and 4 genes.
The model file names no subsystems; reactions are grouped by the subsystem or pathway that their identifiers have in BiGG, VMH, KEGG or MetaCyc, so a group may be only a fragment of its pathway.

1. Quinon:iron(III) oxidoreductase
   2 Fe3+ [extracellular space] + Ubiquinol [cytosol] => 2 Fe2+ [extracellular space] + 2 H+ [extracellular space] + Ubiquinone [cytosol]

2. Flavodoxin : nadp reductase
   2 Flavodoxin reduced + H+ + NADH + 2 NADP+ <=> 2 Flavodoxin semi oxidized + NAD+ + 2 NADPH  (cytosol)

3. NAD:FAD oxidoreductase
   FADH2 + 2 NAD+ + Ferredoxin (reduced form 4:2) <=> FAD + 2 NADH + Ferredoxin (oxidized form 4:2)  (cytosol)
   Genes: WP_013682263.1 and WP_013682264.1

4. Rubredoxin oxidoreductase
   NADH + 2 Rubredoxin oxidized => H+ + NAD+ + 2 Rubredoxin reduced  (cytosol)
   Genes: WP_013681428.1 and WP_013682057.1

5. Rubredoxin oxygen reductase
   4 H+ + O2 + 4 Rubredoxin reduced => 2 H2O + 4 Rubredoxin oxidized  (cytosol)

Subsystem: Energy Metabolism